GMP biosynthesis in Photobacterium carnosum

Class: Purine metabolism. Proteins placed by automatic annotation (unreviewed entries).

Sub-pathway: GMP from XMP (L-Gln route)
Step 1 of 1: GMP synthase (glutamine-hydrolyzing) (EC 6.3.5.2). Genes: guaA (CIK00_19005, A0A2N4UMW8)
  XMP + L-glutamine + ATP + H2O = GMP + L-glutamate + AMP + diphosphate + 2 H(+) [RHEA:11680]
